Cops7a
Organism: Mus musculus (translated from human by orthology)
Identifier: Q9CZ04
Protein name: COP9 signalosome complex subunit 7a

Regulation collected from pathway and interaction resources:
1. Atm (Serine-protein kinase ATM) acts on Cops7a [SPIKE; PMID 17525332]
2. Binding partners, no direction known: Cops2 [HINT, HPRD, Lit-BM-17; PMID 10903862, 25043011, 26496610, 27029275, 33961781, 11285227, 11337588, 12628923, 26186194, 27833851]; Cops3 [HINT, HPRD, InnateDB, IntAct; PMID 20399188, 24421388, 25043011, 26496610, 27029275, 33961781, 11285227, 11337588, 9535219]; Cops5 [HINT, HPRD, Lit-BM-17; PMID 10903862, 11285227, 11337588, 19615732, 20399188, 25043011, 26496610, 27029275, 33961781, 12628923, 17403899, 17429597, 18850735, 19656241, 21145461, 26186194, 27833851]; Cops6 [HINT, Lit-BM-17; PMID 10903862, 19141280, 19615732, 23086934, 25043011, 26496610, 27029275, 33961781, 17403899, 21145461, 26186194, 27833851]; Cops8 [HINT, HPRD, Lit-BM-17; PMID 10903862, 25043011, 26496610, 27029275, 33961781, 11285227, 11337588, 17403899, 23213463, 27833851, 9707402]; Cul5 [HINT, HPRD; PMID 11337588, 33961781]; Gps1 [HINT, HPRD; PMID 20399188, 25043011, 27029275, 33961781, 11285227, 11337588]; Nfe2l2 [HINT, HPRD; PMID 12020345, 32911434]; Ppbp [HPRD, SPIKE; PMID 16169070]; Tom1l1 [HPRD, SPIKE; PMID 16169070]